Organism: Lactuca sativa
Source: MapMan bin assignment (PLAZA 5.0)

Genes assigned to this bin (1):
- Lsat_1_v5_gn_5_8960

MapMan bin: Cell wall organisation > lignin > monolignol biosynthesis > hydroxycinnamoyl-CoA:quinate/shikimate O-hydroxycinnamoyltransferase (HCT)
Identifier: 21.6.1.1
Parent bin: Cell wall organisation > lignin > monolignol biosynthesis
